Urea cycle in Eggerthella lenta 16A
Subsystem of AGORA2 Eggerthella lenta 16A, a genome-scale metabolic model of Eggerthella lenta 16A, version 2.01. It holds 6 reactions and 18 genes.

1. N-acetylglutamate synthase, EC 2.3.1.1
   Acetyl-CoA + L-glutamate => N-acetyl-L-glutamate(2-) + Coenzyme A + proton  (cytosol)
   Genes: Eggerthella_lenta_16A.CDS.2095_CDS or Eggerthella_lenta_16A.CDS.2281 or Eggerthella_lenta_16A.CDS.2095 or Eggerthella_lenta_16A.CDS.2281_CDS

2. N-acetyl-g-glutamyl-phosphate reductase, EC 1.2.1.38
   2-acetamido-5-oxopentanoate + Nicotinamide adenine dinucleotide phosphate + hydrogenphosphate <=> N-acetyl-L-gamma-glutamyl phosphate(3-) + proton + Nicotinamide adenine dinucleotide phosphate - reduced  (cytosol)
   Genes: Eggerthella_lenta_16A.CDS.2282 or Eggerthella_lenta_16A.CDS.2282_CDS

3. L-Glutamate 5-Semialdehyde Dehydratase (Spontaneous)
   L-Glutamate 5-semialdehyde => 1-Pyrroline-5-carboxylate + Water + proton  (cytosol)

4. Glycine Amidinotransferase, Cytosolic, EC 2.1.4.1
   L-arginine + Glycine <=> guanidinoacetic acid + Ornithine  (cytosol)
   Genes: Eggerthella_lenta_16A.CDS.2576_CDS or Eggerthella_lenta_16A.CDS.2576

5. ornithine carbamoyltransferase, EC 2.1.3.3
   Carbamoyl phosphate + Ornithine <=> L-citrulline + proton + hydrogenphosphate  (cytosol)
   Genes: Eggerthella_lenta_16A.CDS.667 or Eggerthella_lenta_16A.CDS.950 or Eggerthella_lenta_16A.CDS.950_CDS or Eggerthella_lenta_16A.CDS.767_CDS or Eggerthella_lenta_16A.CDS.767 or Eggerthella_lenta_16A.CDS.667_CDS

6. Ornithine Decarboxylase, EC 4.1.1.17
   proton + Ornithine => Carbon dioxide + Putrescine  (cytosol)
   Genes: Eggerthella_lenta_16A.CDS.1377_CDS or Eggerthella_lenta_16A.CDS.1377 or Eggerthella_lenta_16A.CDS.509 or Eggerthella_lenta_16A.CDS.509_CDS